Organism: Calamus simplicifolius
Source: MapMan bin assignment (PLAZA 5.0)

Genes assigned to this bin (1):
- CALSI_Maker00029799

MapMan bin: DNA damage response > mismatch repair (MMR) > MLH1-PMS1 heterodimer > component PMS1
Identifier: 14.7.2.2
Parent bin: DNA damage response > mismatch repair (MMR) > MLH1-PMS1 heterodimer
